A KEGG organism pathway
Organism: Alternaria dauci (Eukaryotes > Fungi > Ascomycetes > Dothideomycetes)
Projected from a reference pathway through KEGG orthologs, so not all of it need apply to this organism.

[Reaction sequence 1]
1) Acetyl-CoA + Oxaloacetate <=> Citrate. Citrate + CoA <=> Acetyl-CoA + H2O + Oxaloacetate (R00351, EC 2.3.3.1). Catalysed by citrate synthase: ACET3X_005993 (96086315).
2) Citrate <=> cis-Aconitate. Citrate <=> cis-Aconitate + H2O (R01325, EC 4.2.1.3). Catalysed by aconitate hydratase: ACET3X_000685 (96081007), ACET3X_004135 (96084457).
3) cis-Aconitate <=> Isocitrate. Isocitrate <=> cis-Aconitate + H2O (R01900, EC 4.2.1.3). Catalysed by aconitate hydratase: ACET3X_000685, ACET3X_004135.
4) Isocitrate => Glyoxylate. Isocitrate <=> Succinate + Glyoxylate (R00479, EC 4.1.3.1). Catalysed by isocitrate/methylisocitrate lyase: ACET3X_003433 (96083755), ACET3X_009106 (96089428), ACET3X_009381 (96089703).
5) Acetyl-CoA + Glyoxylate <=> (S)-Malate. (S)-Malate + CoA <=> Acetyl-CoA + H2O + Glyoxylate (R00472, EC 2.3.3.9). Catalysed by malate synthase: ACET3X_009434 (96089756).
6) (S)-Malate <=> Oxaloacetate. (S)-Malate + NAD+ <=> Oxaloacetate + NADH + H+ (R00342, EC 1.1.1.37). Catalysed by malate dehydrogenase: ACET3X_006194 (96086516), ACET3X_008466 (96088788).

[Reaction sequence 2 (genes listed for only part of it)]
1) D-Ribulose 1,5-bisphosphate => 2-Phosphoglycolate + 3-Phospho-D-glycerate. Reaction R03140. No gene is listed for this step.
2) 2-Phosphoglycolate => Glycolate. Reaction R01334. No gene is listed for this step.
3) Glycolate + Oxygen <=> Glyoxylate + Hydrogen peroxide (R00475, EC 1.1.3.15). Catalysed by (S)-2-hydroxy-acid oxidase: ACET3X_002183 (96082505), ACET3X_004672 (96084994).
4) Hydrogen peroxide => Oxygen. 2 Hydrogen peroxide <=> Oxygen + 2 H2O (R00009, EC 1.11.1.6). Catalysed by catalase: ACET3X_005407 (96085729), ACET3X_007102 (96087424), ACET3X_007340 (96087662), ACET3X_007371 (96087693), ACET3X_007695 (96088017).
5) From the product of step 3: Glyoxylate + L-Glutamate => 2-Oxoglutarate + Glycine. Glycine + 2-Oxoglutarate <=> Glyoxylate + L-Glutamate (R00372, EC 2.6.1.44). Catalysed by alanine-glyoxylate transaminase / serine-glyoxylate transaminase / serine-pyruvate transaminase: ACET3X_004115 (96084437).
* Alternative to step 5: Glyoxylate => Glycine. L-Alanine + Glyoxylate <=> Pyruvate + Glycine (R00369, EC 2.6.1.44). Catalysed by alanine-glyoxylate transaminase / serine-glyoxylate transaminase / serine-pyruvate transaminase: ACET3X_004115.
6) Glycine => L-Serine. 5,10-Methylenetetrahydrofolate + Glycine + H2O <=> Tetrahydrofolate + L-Serine (R00945, EC 2.1.2.1). Catalysed by glycine hydroxymethyltransferase: ACET3X_000880 (96081202), ACET3X_007724 (96088046).
7) L-Serine + Glyoxylate <=> Hydroxypyruvate + Glycine (R00588, EC 2.6.1.45). Catalysed by alanine-glyoxylate transaminase / serine-glyoxylate transaminase / serine-pyruvate transaminase: ACET3X_004115.
8) Hydroxypyruvate => D-Glycerate. D-Glycerate + NAD+ <=> Hydroxypyruvate + NADH + H+ (R01388, EC 1.1.1.81). Catalysed by glyoxylate/hydroxypyruvate reductase: ACET3X_002878 (96083200). Alternatively: D-Glycerate + NADP+ <=> Hydroxypyruvate + NADPH + H+ (R01392, EC 1.1.1.79, 1.1.1.81). Catalysed by glyoxylate/hydroxypyruvate reductase: ACET3X_002878.
9) D-Glycerate => 3-Phospho-D-glycerate. ATP + D-Glycerate <=> ADP + 3-Phospho-D-glycerate (R01514, EC 2.7.1.31). Catalysed by D-glycerate 3-kinase: ACET3X_003926 (96084248).
10) From the product of step 7: Glycine => Ammonia. Glycine + Tetrahydrofolate + NAD+ <=> 5,10-Methylenetetrahydrofolate + Ammonia + CO2 + NADH + H+ (R01221, EC 1.4.1.27). Catalysed by glycine cleavage system P protein (glycine dehydrogenase): ACET3X_000249 (96080571); glycine cleavage system T protein (aminomethyltransferase): ACET3X_010017 (96090339); glycine cleavage system H protein: ACET3X_004481 (96084803).

[Further reactions]
* Acetyl-CoA => Acetoacetyl-CoA. 2 Acetyl-CoA <=> CoA + Acetoacetyl-CoA (R00238, EC 2.3.1.9). Catalysed by acetyl-CoA C-acetyltransferase: ACET3X_001952 (96082274), ACET3X_006619 (96086941).
* Formate <=> CO2. Formate + NAD+ <=> H+ + CO2 + NADH (R00519, EC 1.17.1.9). Catalysed by formate dehydrogenase: ACET3X_006010 (96086332).
* Glycolate <=> Glyoxylate. Glycolate + NADP+ <=> Glyoxylate + NADPH + H+ (R00465, EC 1.1.1.79). Catalysed by glyoxylate/hydroxypyruvate reductase: ACET3X_002878.
* L-Glutamate => L-Glutamine. ATP + L-Glutamate + Ammonia <=> ADP + Orthophosphate + L-Glutamine (R00253, EC 6.3.1.2). Catalysed by glutamine synthetase: ACET3X_007923 (96088245), ACET3X_009343 (96089665).
* D-Glycerate => 2-Phospho-D-glycerate. D-Glycerate + ATP <=> 2-Phospho-D-glycerate + ADP (R08572, EC 2.7.1.165). Catalysed by glycerate 2-kinase: ACET3X_006104 (96086426).
* Acetate => Acetyl-CoA. ATP + Acetate + CoA <=> AMP + Diphosphate + Acetyl-CoA (R00235, EC 6.2.1.1). Catalysed by acetyl-CoA synthetase: ACET3X_009052 (96089374).
* 4-Hydroxy-2-oxoglutarate <=> Pyruvate + Glyoxylate (R00470, EC 4.1.3.16). Catalysed by 4-hydroxy-2-oxoglutarate aldolase: ACET3X_001050 (96081372), ACET3X_006403 (96086725), ACET3X_008170 (96088492).
* N-Formylderivatives => Formate. Formamide + H2O <=> Formate + Ammonia (R00524, EC 3.5.1.49). Catalysed by formamidase: ACET3X_007776 (96088098).
* N-Formylderivatives => Formate. 10-Formyltetrahydrofolate + H2O <=> Formate + Tetrahydrofolate (R00944, EC 3.5.1.10). Catalysed by formyltetrahydrofolate deformylase: ACET3X_004271 (96084593).

This pathway is Glyoxylate and dicarboxylate metabolism - Alternaria dauci.
KEGG pathway adac00630
Class: Metabolism > Carbohydrate metabolism

[Modules complete in this genome]
* Glyoxylate cycle (M00012)
